One subsystem of EMBL GEMs Acinetobacter equi 114, a genome-scale metabolic model of Acinetobacter equi 114: 4 reactions and 2 genes.
The model file names no subsystems; reactions are grouped by the subsystem or pathway that their identifiers have in BiGG, VMH, KEGG or MetaCyc, so a group may be only a fragment of its pathway.

1. Acetyl CoA C acyltransferase  decanoyl CoA, EC 2.3.1.16
   Acetyl-CoA + Decanoyl CoA ⇌ 3-Oxododecanoyl-CoA + Coenzyme A  (cytosol)

2. Acetyl CoA C acyltransferase  dodecanoyl CoA
   Acetyl-CoA + Dodecanoyl CoA n C120CoA ⇌ 3-Oxotetradecanoyl-CoA + Coenzyme A  (cytosol)

3. Acyl CoA dehydrogenase  decanoyl CoA, EC 1.1.1, 1.3.99.3
   Nicotinamide adenine dinucleotide + Decanoyl CoA ⇌ Trans-Dec-2-enoyl-CoA + H+ + Nicotinamide adenine dinucleotide - reduced  (cytosol)
   Genes: WP_054581236.1 or WP_054582349.1

4. Acyl CoA dehydrogenase  dodecanoyl CoA
   Nicotinamide adenine dinucleotide + Dodecanoyl CoA n C120CoA ⇌ H+ + Nicotinamide adenine dinucleotide - reduced + Trans Dodec 2 enoyl CoA  (cytosol)
   Genes: WP_054581236.1 or WP_054582349.1

Subsystem: Lipids